Organism: Ipomoea triloba

Inferred computationally, by protein orthology, from the curated rice pathway; names of forms and residue numbers follow that pathway's proteins.

Steps, following the curated links (steps without a link are placed after those that make their inputs):

Step 1: Conversion of Glu-6P into Inositol-3P
Reaction: Glc6P -> I3P
Takes place in: cytosol
Catalyst: LOC115998971, inositol-3-phosphate synthase activity (EC 5.5.1.4)
Where:
  Glc6P = D-glucopyranose 6-phosphate
  I3P = 1D-myo-inositol 3-phosphate

Step 2: Conversion of Inositol-3P into Myo-Inositol
Reaction: I3P + H2O -> Ins + Pi
Takes place in: cytosol
Catalyst: LOC116032181, inositol monophosphate 1-phosphatase activity (EC 3.1.3.25)
Where:
  Ins = myo-inositol

Step 3: Conversion of Myo-Inositol into Inositol-3P
Reaction: Ins + ATP -> I3P + ADP
Takes place in: cytosol
Catalyst: LOC116031163, inositol 3-kinase activity (EC 2.7.1.64)

Step 4: Conversion of InsP3 into InsP4
Reaction: I(3,4,6)P3 + ATP -> I(3,4,5,6)P4 + ADP
Takes place in: cytosol
Catalyst: ITPK, inositol-1,3,4-trisphosphate 5-kinase activity (EC 2.7.1.159)
Where:
  I(3,4,6)P3 = 1D-myo-inositol 3,4,6-trisphosphate
  I(3,4,5,6)P4 = 1D-myo-inositol 3,4,5,6-tetrakisphosphate(8-)
  ITPK = any of Homologues of ITPK5, LOC116030981
  Homologues of ITPK5 = any of LOC115999090, LOC116026626
Leads to: step 5

Step 5: Conversion of InsP4 into InsP5
Reaction: I(3,4,5,6)P4 + ATP -> I(1,3,4,5,6)P5 + ADP
Takes place in: cytosol
Catalyst: ITPK, inositol-3,4,5,6-tetrakisphosphate 1-kinase activity (EC 2.7.1.134)
Where:
  I(1,3,4,5,6)P5 = myo-inositol 1,3,4,5,6-pentakisphosphate(10-)

Participating genes (6): LOC115998971, LOC115999090, LOC116026626, LOC116030981, LOC116031163, LOC116032181

Name of the pathway: Phytic acid biosynthesis (lipid-independent)
Plant Reactome R-ITR-1119434; GO: obsolete myo-inositol hexakisphosphate biosynthetic process, lipid-independent (GO:0033548)

Part of: Phytic acid biosynthesis